One subsystem of AGORA2 Bacillus cereus subsp cytotoxis NVH 391 98, a genome-scale metabolic model of Bacillus cereus subsp cytotoxis NVH 391 98, version 2.01: 11 reactions and 15 genes.

1. Acetyl-CoA:acetoacetyl-CoA transferase, reversible, EC 2.8.3.8
   Acetoacetyl-CoA + Acetate <-> Acetoacetate + Acetyl-CoA  (cytosol)
   Genes: BCER98_RS08760 and BCER98_RS08755

2. (R)-3-Hydroxybutanoate:NAD+ oxidoreductase, EC 1.1.1.30
   (R)-3-hydroxybutyrate + Nicotinamide adenine dinucleotide <-> Acetoacetate + proton + Nicotinamide adenine dinucleotide - reduced  (cytosol)
   Genes: BCER98_RS13800 or BCER98_RS13800 [WP_012095187.1]

3. acetoin dehydrogenase complex, EC 2.3.1.190
   (R)-Acetoin + Coenzyme A + Nicotinamide adenine dinucleotide <-> Acetaldehyde + Acetyl-CoA + proton + Nicotinamide adenine dinucleotide - reduced  (cytosol)

4. Acetyl-CoA:butyrate-CoA transferase, reversible, EC 2.8.3.8
   Acetate + Butanoyl-CoA <-> Acetyl-CoA + Butyrate  (cytosol)
   Genes: BCER98_RS08760 and BCER98_RS08755

5. Butyrate kinase, reversible, EC 2.7.2.7
   ATP + Butyrate <-> ADP + Butanoyl phosphate  (cytosol)
   Genes: buk [WP_012095318.1] or buk [BCER98_RS14445]

6. R R butanediol dehydrogenase, EC 1.1.1.4
   R R 2 3 Butanediol + Nicotinamide adenine dinucleotide <-> (R)-Acetoin + proton + Nicotinamide adenine dinucleotide - reduced  (cytosol)

7. Hydroxymethylglutaryl-CoA lyase, EC 4.1.3.4
   Hydroxymethylglutaryl-CoA -> Acetoacetate + Acetyl-CoA  (cytosol)
   Genes: BCER98_RS09340 [WP_012094294.1] or BCER98_RS09340

8. malate decarboxylating oxidoreductase (decarboxylating), EC 1.1.1.83
   D-Malate + Nicotinamide adenine dinucleotide -> Carbon dioxide + Nicotinamide adenine dinucleotide - reduced + Pyruvate  (cytosol)
   Genes: BCER98_RS04300 and BCER98_RS04300

9. acetoacetyl-CoA reductase reversible
   Acetoacetyl-CoA + proton + Nicotinamide adenine dinucleotide phosphate - reduced -> (S)-3-hydroxybutanoyl-CoA(4-) + Nicotinamide adenine dinucleotide phosphate  (cytosol)
   Genes: (BCER98_RS04325 [WP_011983864.1] or BCER98_RS19475 or BCER98_RS22030 [WP_012096310.1]) or (BCER98_RS04325 [WP_011983864.1] or BCER98_RS22030 [WP_012096310.1] or BCER98_RS19475)

10. acyl-CoA dehydrogenase (butanoyl-CoA), EC 1.3.8.1
   crotonoyl-CoA(4-) + proton + Nicotinamide adenine dinucleotide - reduced <-> Butanoyl-CoA + Nicotinamide adenine dinucleotide  (cytosol)
   Genes: BCER98_RS19465 or BCER98_RS18185 or BCER98_RS19470 or BCER98_RS10570 or BCER98_RS08955

11. acyl-CoA dehydrogenase (butanoyl-CoA)
   Butanoyl-CoA + Flavin adenine dinucleotide oxidized -> crotonoyl-CoA(4-) + Flavin adenine dinucleotide reduced  (cytosol)
   Genes: BCER98_RS09325

Genes: BCER98_RS08760, BCER98_RS08755, BCER98_RS19465, BCER98_RS18185, BCER98_RS19470, BCER98_RS10570, BCER98_RS08955, BCER98_RS09325, BCER98_RS13800, buk, BCER98_RS09340, BCER98_RS04300, BCER98_RS04325, BCER98_RS19475, BCER98_RS22030

Subsystem: Butanoate metabolism